Cell Envelope Biosynthesis in Planktothrix paucivesiculata PCC 9631
Subsystem of EMBL GEMs Planktothrix paucivesiculata PCC 9631, a genome-scale metabolic model of Planktothrix paucivesiculata PCC 9631. It holds 101 reactions and 40 genes.
The model file names no subsystems; reactions are grouped by the subsystem or pathway that their identifiers have in BiGG, VMH, KEGG or MetaCyc, so a group may be only a fragment of its pathway.

- Acetoacetyl-ACP + H+ + NADPH <=> (3R)-3-Hydroxyacyl-[acyl-carrier protein] + NADP+ in the cytosol. 3-oxoacyl-[acyl-carrier-protein] reductase (n-C4:0) (EC 1.1.1.100), encoded by WP_083616303.1 or WP_083622465.1 or WP_083623156.1.
- (3R)-3-Hydroxyacyl-[acyl-carrier protein] => But-2-enoyl-[acyl-carrier protein] + H2O in the cytosol. 3-hydroxyacyl-[acyl-carrier-protein] dehydratase (n-C4:0) (EC 4.2.1.58), encoded by WP_083624384.1.
- But-2-enoyl-[acyl-carrier protein] + H+ + NADPH => Butyryl-ACP (n-C4:0ACP) + NADP+ in the cytosol. Enoyl-[acyl-carrier-protein] reductase (NADPH) (n-C4:0) (EC 2.3.1.86), encoded by WP_083621618.1.
- Butyryl-ACP (n-C4:0ACP) + H+ + Malonyl-[acyl-carrier protein] => 3-Oxohexanoyl-[acyl-carrier protein] + Acyl carrier protein + CO2 in the cytosol. 3-oxoacyl-[acyl-carrier-protein] synthase (n-C6:0) (EC 2.3.1.86), encoded by WP_083618328.1 or WP_083623942.1.
- 3-Oxohexanoyl-[acyl-carrier protein] + H+ + NADPH <=> (R)-3-Hydroxyhexanoyl-[acyl-carrier protein] + NADP+ in the cytosol. 3-oxoacyl-[acyl-carrier-protein] reductase (n-C6:0) (EC 2.3.1.86), encoded by WP_083616303.1 or WP_083622465.1 or WP_083623156.1.
- (R)-3-Hydroxyhexanoyl-[acyl-carrier protein] => H2O + Trans-Hex-2-enoyl-[acyl-carrier protein] in the cytosol. 3-hydroxyacyl-[acyl-carrier-protein] dehydratase (n-C6:0) (EC 4.2.1.59), encoded by WP_083624384.1.
- H+ + NADPH + Trans-Hex-2-enoyl-[acyl-carrier protein] => Hexanoyl-ACP (n-C6:0ACP) + NADP+ in the cytosol. Enoyl-[acyl-carrier-protein] reductase (NADPH) (n-C6:0) (EC 2.3.1.86), encoded by WP_083621618.1.
- H+ + Hexanoyl-ACP (n-C6:0ACP) + Malonyl-[acyl-carrier protein] => 3-Oxooctanoyl-[acyl-carrier protein] + Acyl carrier protein + CO2 in the cytosol. 3-oxoacyl-[acyl-carrier-protein] synthase (n-C8:0) (EC 2.3.1.86), encoded by WP_083618328.1 or WP_083623942.1.
- 3-Oxooctanoyl-[acyl-carrier protein] + H+ + NADPH <=> (R)-3-Hydroxyoctanoyl-[acyl-carrier protein] + NADP+ in the cytosol. 3-oxoacyl-[acyl-carrier-protein] reductase (n-C8:0) (EC 2.3.1.86), encoded by WP_083616303.1 or WP_083622465.1 or WP_083623156.1.
- (R)-3-Hydroxyoctanoyl-[acyl-carrier protein] => H2O + Trans-Oct-2-enoyl-[acyl-carrier protein] in the cytosol. 3-hydroxyacyl-[acyl-carrier-protein] dehydratase (n-C8:0) (EC 4.2.1.59), encoded by WP_083624384.1.
- H+ + NADPH + Trans-Oct-2-enoyl-[acyl-carrier protein] => NADP+ + Octanoyl-ACP (n-C8:0ACP) in the cytosol. Enoyl-[acyl-carrier-protein] reductase (NADPH) (n-C8:0) (EC 2.3.1.86), encoded by WP_083621618.1.
- H+ + Malonyl-[acyl-carrier protein] + Octanoyl-ACP (n-C8:0ACP) => 3-Oxodecanoyl-[acyl-carrier protein] + Acyl carrier protein + CO2 in the cytosol. 3-oxoacyl-[acyl-carrier-protein] synthase (n-C10:0) (EC 2.3.1.86), encoded by WP_083618328.1 or WP_083623942.1.
- 3-Oxodecanoyl-[acyl-carrier protein] + H+ + NADPH <=> (R)-3-Hydroxydecanoyl-[acyl-carrier protein] + NADP+ in the cytosol. 3-oxoacyl-[acyl-carrier-protein] reductase (n-C10:0) (EC 2.3.1.86), encoded by WP_083616303.1 or WP_083622465.1 or WP_083623156.1.
- (R)-3-Hydroxydecanoyl-[acyl-carrier protein] => H2O + Trans-Dec-2-enoyl-[acyl-carrier protein] in the cytosol. 3-hydroxyacyl-[acyl-carrier-protein] dehydratase (n-C10:0) (EC 4.2.1.59), encoded by WP_083624384.1.
- H+ + NADPH + Trans-Dec-2-enoyl-[acyl-carrier protein] => Decanoyl-ACP (n-C10:0ACP) + NADP+ in the cytosol. Enoyl-[acyl-carrier-protein] reductase (NADPH) (n-C10:0) (EC 2.3.1.86), encoded by WP_083621618.1.
- Decanoyl-ACP (n-C10:0ACP) + H+ + Malonyl-[acyl-carrier protein] => 3-Oxododecanoyl-[acyl-carrier protein] + Acyl carrier protein + CO2 in the cytosol. 3-oxoacyl-[acyl-carrier-protein] synthase (n-C12:0) (EC 2.3.1.86), encoded by WP_083618328.1 or WP_083623942.1.
- 3-Oxododecanoyl-[acyl-carrier protein] + H+ + NADPH <=> (R)-3-Hydroxydodecanoyl-[acyl-carrier protein] + NADP+ in the cytosol. 3-oxoacyl-[acyl-carrier-protein] reductase (n-C12:0) (EC 2.3.1.86), encoded by WP_083616303.1 or WP_083622465.1 or WP_083623156.1.
- (R)-3-Hydroxydodecanoyl-[acyl-carrier protein] => H2O + Trans-Dodec-2-enoyl-[acyl-carrier protein] in the cytosol. 3-hydroxyacyl-[acyl-carrier-protein] dehydratase (n-C12:0) (EC 4.2.1.59), encoded by WP_083624384.1.
- H+ + NADPH + Trans-Dodec-2-enoyl-[acyl-carrier protein] => Dodecanoyl-ACP (n-C12:0ACP) + NADP+ in the cytosol. Enoyl-[acyl-carrier-protein] reductase (NADPH) (n-C12:0) (EC 2.3.1.86), encoded by WP_083621618.1.
- Dodecanoyl-ACP (n-C12:0ACP) + H+ + Malonyl-[acyl-carrier protein] => 3-Oxotetradecanoyl-[acyl-carrier protein] + Acyl carrier protein + CO2 in the cytosol. 3-oxoacyl-[acyl-carrier-protein] synthase (n-C14:0) (EC 2.3.1.86), encoded by WP_083618328.1 or WP_083623942.1.
- 3-Oxotetradecanoyl-[acyl-carrier protein] + H+ + NADPH <=> (R)-3-Hydroxytetradecanoyl-[acyl-carrier protein] + NADP+ in the cytosol. 3-oxoacyl-[acyl-carrier-protein] reductase (n-C14:0) (EC 2.3.1.86), encoded by WP_083616303.1 or WP_083622465.1 or WP_083623156.1.
- (R)-3-Hydroxytetradecanoyl-[acyl-carrier protein] => H2O + Trans-Tetradec-2-enoyl-[acyl-carrier protein] in the cytosol. 3-hydroxyacyl-[acyl-carrier-protein] dehydratase (n-C14:0) (EC 4.2.1.59), encoded by WP_083624384.1.
- H+ + NADPH + Trans-Tetradec-2-enoyl-[acyl-carrier protein] => Myristoyl-ACP (n-C14:0ACP) + NADP+ in the cytosol. Enoyl-[acyl-carrier-protein] reductase (NADPH) (n-C14:0) (EC 2.3.1.86), encoded by WP_083621618.1.
- H+ + Malonyl-[acyl-carrier protein] + Myristoyl-ACP (n-C14:0ACP) => 3-Oxohexadecanoyl-[acyl-carrier protein] + Acyl carrier protein + CO2 in the cytosol. 3-oxoacyl-[acyl-carrier-protein] synthase (n-C16:0) (EC 2.3.1.86), encoded by WP_083618328.1 or WP_083623942.1.
- 3-Oxohexadecanoyl-[acyl-carrier protein] + H+ + NADPH <=> R-3-hydroxypalmitoyl-[acyl-carrier protein] + NADP+ in the cytosol. 3-oxoacyl-[acyl-carrier-protein] reductase (n-C16:0) (EC 2.3.1.86), encoded by WP_083616303.1 or WP_083622465.1 or WP_083623156.1.
- R-3-hydroxypalmitoyl-[acyl-carrier protein] => H2O + Trans-Hexadec-2-enoyl-[acyl-carrier protein] in the cytosol. 3-hydroxyacyl-[acyl-carrier-protein] dehydratase (n-C16:0) (EC 4.2.1.59), encoded by WP_083624384.1.
- H+ + NADPH + Trans-Hexadec-2-enoyl-[acyl-carrier protein] => NADP+ + Palmitoyl-ACP (n-C16:0ACP) in the cytosol. Enoyl-[acyl-carrier-protein] reductase (NADPH) (n-C16:0) (EC 1.3.1.10), encoded by WP_083621618.1.
- H+ + Malonyl-[acyl-carrier protein] + Palmitoyl-ACP (n-C16:0ACP) => 3-Oxooctadecanoyl-[acyl-carrier protein] + Acyl carrier protein + CO2 in the cytosol. 3-oxoacyl-[acyl-carrier-protein] synthase (n-C18:0) (EC 2.3.1.41), encoded by WP_083618328.1 or WP_083623942.1.
- 3-Oxooctadecanoyl-[acyl-carrier protein] + H+ + NADPH <=> (R)-3-Hydroxyoctadecanoyl-[acyl-carrier protein] + NADP+ in the cytosol. 3-oxoacyl-[acyl-carrier-protein] reductase (n-C18:0) (EC 1.1.1.100), encoded by WP_083616303.1 or WP_083622465.1 or WP_083623156.1.
- (R)-3-Hydroxyoctadecanoyl-[acyl-carrier protein] => H2O + Trans-octadec-2-enoyl-[acyl-carrier protein] in the cytosol. 3-hydroxyacyl-[acyl-carrier-protein] dehydratase (n-C18:0) (EC 4.2.1.61), encoded by WP_083624384.1.
- H+ + NADPH + Trans-octadec-2-enoyl-[acyl-carrier protein] => NADP+ + Octadecanoyl-ACP (n-C18:0ACP) in the cytosol. Enoyl-[acyl-carrier-protein] reductase (NADPH) (n-C18:0) (EC 1.3.1.10), encoded by WP_083621618.1.
- Acyl carrier protein + ATP + Tetradecanoate (n-C14:0) => AMP + Myristoyl-ACP (n-C14:0ACP) + Diphosphate in the cytosol. Acyl-[acyl-carrier-protein] synthetase (n-C14:0) (EC 6.2.1.20), encoded by WP_083621696.1 or WP_083622462.1.
- Acyl carrier protein + ATP + Tetradecenoate (n-C14:1) => AMP + Diphosphate + Cis-tetradec-7-enoyl-[acyl-carrier protein] (n-C14:1) in the cytosol. Acyl-[acyl-carrier-protein] synthetase  (n-C14:1) (EC 6.2.1.20), encoded by WP_083621696.1 or WP_083622462.1.
- H+ + Malonyl-[acyl-carrier protein] + Cis-tetradec-7-enoyl-[acyl-carrier protein] (n-C14:1) => 3-oxo-cis-palm-9-eoyl-[acyl-carrier protein] + Acyl carrier protein + CO2 in the cytosol. 3-oxoacyl-[acyl-carrier-protein] synthase (n-C16:1) (EC 2.3.1.41), encoded by WP_083618328.1 or WP_083623942.1.
- 3-oxo-cis-palm-9-eoyl-[acyl-carrier protein] + H+ + NADPH => (R)-3-hydroxy-cis-palm-9-eoyl-[acyl-carrier protein] + NADP+ in the cytosol. 3-oxoacyl-[acyl-carrier-protein] reductase (n-C16:1) (EC 1.1.1.100), encoded by WP_083616303.1 or WP_083622465.1 or WP_083623156.1.
- (R)-3-hydroxy-cis-palm-9-eoyl-[acyl-carrier protein] => H2O + Trans-3-cis-9-palmitoleoyl-[acyl-carrier protein] in the cytosol. 3-hydroxyacyl-[acyl-carrier-protein] dehydratase (n-C16:1) (EC 4.2.1.61), encoded by WP_083624384.1.
- H+ + NADPH + Trans-3-cis-9-palmitoleoyl-[acyl-carrier protein] => Cis-hexadec-9-enoyl-[acyl-carrier protein] (n-C16:1) + NADP+ in the cytosol. Enoyl-[acyl-carrier-protein] reductase (NADPH) (n-C16:1) (EC 1.3.1.10), encoded by WP_083621618.1.
- H+ + Cis-hexadec-9-enoyl-[acyl-carrier protein] (n-C16:1) + Malonyl-[acyl-carrier protein] => 3-oxo-cis-vacc-11-enoyl-[acyl-carrier protein] + Acyl carrier protein + CO2 in the cytosol. 3-oxoacyl-[acyl-carrier-protein] synthase (n-C18:1) (EC 2.3.1.179), encoded by WP_083618328.1 or WP_083623942.1.
- 3-oxo-cis-vacc-11-enoyl-[acyl-carrier protein] + H+ + NADPH => (R)-3-hydroxy-cis-vacc-11-enoyl-[acyl-carrier protein] + NADP+ in the cytosol. 3-oxoacyl-[acyl-carrier-protein] reductase (n-C18:1) (EC 1.1.1.100), encoded by WP_083616303.1 or WP_083622465.1 or WP_083623156.1.
- (R)-3-hydroxy-cis-vacc-11-enoyl-[acyl-carrier protein] => H2O + Trans-3-cis-11-vacceoyl-[acyl-carrier protein] in the cytosol. 3-hydroxyacyl-[acyl-carrier-protein] dehydratase (n-C18:1) (EC 4.2.1.61), encoded by WP_083624384.1.
- H+ + NADPH + Trans-3-cis-11-vacceoyl-[acyl-carrier protein] => NADP+ + Cis-octadec-11-enoyl-[acyl-carrier protein] (n-C18:1) in the cytosol. Enoyl-[acyl-carrier-protein] reductase (NADPH) (n-C18:1) (EC 1.3.1.10), encoded by WP_083621618.1.
- Acyl carrier protein + ATP + Hexadecanoate (n-C16:0) => AMP + Palmitoyl-ACP (n-C16:0ACP) + Diphosphate in the cytosol. Acyl-[acyl-carrier-protein] synthetase  (n-C16:0) (EC 6.2.1.20), encoded by WP_083621696.1 or WP_083622462.1.
- Acyl carrier protein + ATP + Hexadecenoate (n-C16:1) => AMP + Cis-hexadec-9-enoyl-[acyl-carrier protein] (n-C16:1) + Diphosphate in the cytosol. Acyl-[acyl-carrier-protein] synthetase  (n-C16:1), encoded by WP_083621696.1 or WP_083622462.1.
- Acyl carrier protein + ATP + Octadecenoate (n-C18:1) => AMP + Cis-octadec-11-enoyl-[acyl-carrier protein] (n-C18:1) + Diphosphate in the cytosol. Acyl-[acyl-carrier-protein] synthetase  (n-C18:1), encoded by WP_083621696.1 or WP_083622462.1.
- Acyl carrier protein + ATP + Octadecanoate (n-C18:0) => AMP + Octadecanoyl-ACP (n-C18:0ACP) + Diphosphate in the cytosol. Acyl-[acyl-carrier-protein] synthetase  (n-C18:0) (EC 6.2.1.20), encoded by WP_083621696.1 or WP_083622462.1.
- Acyl carrier protein + ATP + Dodecanoate (n-C12:0) => AMP + Dodecanoyl-ACP (n-C12:0ACP) + Diphosphate in the cytosol. Acyl-[acyl-carrier-protein] synthetase  (n-C12:0) (EC 6.2.1.), encoded by WP_083621696.1 or WP_083622462.1.
- Acyl carrier protein + ATP + Decanoate (n-C10:0) => AMP + Decanoyl-ACP (n-C10:0ACP) + Diphosphate in the cytosol. Acyl-[acyl-carrier-protein] synthetase  (n-C10:0) (EC 6.2.1.20), encoded by WP_083621696.1 or WP_083622462.1.
- Decanoyl-ACP (n-C10:0ACP) + H2O => Acyl carrier protein + Decanoate (n-C10:0) + H+ in the cytosol. Fatty-acyl-ACP hydrolase (EC 3.1.2.21), no gene assigned.
- Acyl carrier protein + ATP + Octanoate (n-C8:0) => AMP + Octanoyl-ACP (n-C8:0ACP) + Diphosphate in the cytosol. Acyl-[acyl-carrier-protein] synthetase  (n-C8:0) (EC 6.2.1.), encoded by WP_083621696.1 or WP_083622462.1.
- H2O + Octanoyl-ACP (n-C8:0ACP) => Acyl carrier protein + H+ + Octanoate (n-C8:0) in the cytosol. Fatty-acyl-ACP hydrolase (EC 3.1.2.21), no gene assigned.
- Trans-Dec-2-enoyl-[acyl-carrier protein] <=> Cis-dec-3-enoyl-[acyl-carrier protein] (n-C10:1) in the cytosol. Trans-2-decenoyl-ACP isomerase, no gene assigned.
- Cis-dec-3-enoyl-[acyl-carrier protein] (n-C10:1) + H+ + Malonyl-[acyl-carrier protein] => 3-oxo-cis-dodec-5-enoyl-[acyl-carrier protein] + Acyl carrier protein + CO2 in the cytosol. 3-oxoacyl-[acyl-carrier-protein] synthase (n-C12:1) (EC 2.3.1.41), encoded by WP_083618328.1 or WP_083623942.1.
- 3-oxo-cis-dodec-5-enoyl-[acyl-carrier protein] + H+ + NADPH => (R)-3-hydroxy-cis-dodec-5-enoyl-[acyl-carrier protein] + NADP+ in the cytosol. 3-oxoacyl-[acyl-carrier-protein] reductase (n-C12:1) (EC 1.1.1.100), encoded by WP_083616303.1 or WP_083622465.1 or WP_083623156.1.
- (R)-3-hydroxy-cis-dodec-5-enoyl-[acyl-carrier protein] => H2O + Trans-3-cis-5-dodecenoyl-[acyl-carrier protein] in the cytosol. 3-hydroxyacyl-[acyl-carrier-protein] dehydratase (n-C12:1) (EC 4.2.1.61), encoded by WP_083624384.1.
- H+ + NADPH + Trans-3-cis-5-dodecenoyl-[acyl-carrier protein] => Cis-dodec-5-enoyl-[acyl-carrier protein] (n-C12:1) + NADP+ in the cytosol. Enoyl-[acyl-carrier-protein] reductase (NADPH) (n-C12:1) (EC 1.3.1.10), encoded by WP_083621618.1.
- Cis-dodec-5-enoyl-[acyl-carrier protein] (n-C12:1) + H+ + Malonyl-[acyl-carrier protein] => 3-oxo-cis-myristol-7-eoyl-[acyl-carrier protein] + Acyl carrier protein + CO2 in the cytosol. 3-oxoacyl-[acyl-carrier-protein] synthase (n-C14:1) (EC 2.3.1.41), encoded by WP_083618328.1 or WP_083623942.1.
- 3-oxo-cis-myristol-7-eoyl-[acyl-carrier protein] + H+ + NADPH => (R)-3-hydroxy-cis-myristol-7-eoyl-[acyl-carrier protein] + NADP+ in the cytosol. 3-oxoacyl-[acyl-carrier-protein] reductase (n-C14:1) (EC 1.1.1.100), encoded by WP_083616303.1 or WP_083622465.1 or WP_083623156.1.
- (R)-3-hydroxy-cis-myristol-7-eoyl-[acyl-carrier protein] => H2O + Trans-3-cis-7-myristoleoyl-[acyl-carrier protein] in the cytosol. 3-hydroxyacyl-[acyl-carrier-protein] dehydratase (n-C14:1) (EC 4.2.1.61), encoded by WP_083624384.1.
- H+ + NADPH + Trans-3-cis-7-myristoleoyl-[acyl-carrier protein] => NADP+ + Cis-tetradec-7-enoyl-[acyl-carrier protein] (n-C14:1) in the cytosol. Enoyl-[acyl-carrier-protein] reductase (NADPH) (n-C14:1) (EC 1.3.1.10), encoded by WP_083621618.1.
- 2 D-Alanine + ATP <=> ADP + D-Alanyl-D-alanine + H+ + Phosphate in the cytosol. D-alanine-D-alanine ligase (reversible) (EC 6.3.2.4), encoded by WP_083618546.1.
- D-Alanyl-D-alanine + ATP + UDP-N-acetylmuramoyl-L-alanyl-D-gamma-glutamyl-meso-2,6-diaminopimelate => ADP + H+ + Phosphate + UDP-N-acetylmuramoyl-L-alanyl-D-glutamyl-meso-2,6-diaminopimeloyl-D-alanyl-D-alanine in the cytosol. UDP-N-acetylmuramoyl-L-alanyl-D-glutamyl-meso-2,6-diaminopimeloyl-D-alanyl-D-alanine synthetase (EC 6.3.2.10), encoded by WP_083621494.1.
- Undecaprenyl phosphate + UDP-N-acetylmuramoyl-L-alanyl-D-glutamyl-meso-2,6-diaminopimeloyl-D-alanyl-D-alanine => Undecaprenyl-diphospho-N-acetylmuramoyl-L-alanyl-D-glutamyl-meso-2,6-diaminopimeloyl-D-alanyl-D-alanine + UMP in the cytosol. Phospho-N-acetylmuramoyl-pentapeptide-transferase (meso-2,6-diaminopimelate) (EC 2.7.8.13), encoded by WP_083623444.1.
- UDP-N-acetyl-D-glucosamine + Undecaprenyl-diphospho-N-acetylmuramoyl-L-alanyl-D-glutamyl-meso-2,6-diaminopimeloyl-D-alanyl-D-alanine => H+ + Undecaprenyl-diphospho-N-acetylmuramoyl-(N-acetylglucosamine)-L-ala-D-glu-meso-2,6-diaminopimeloyl-D-ala-D-ala + UDP in the cytosol. UDP-N-acetylglucosamine-N-acetylmuramyl-(pentapeptide)pyrophosphoryl-undecaprenol N-acetylglucosamine transferase (EC 2.4.1.227), encoded by WP_083616111.1 or WP_083621025.1.
- Ethanolamine => Acetaldehyde + Ammonium in the cytosol. Ethanolamine ammonia-lyase (EC 4.3.1.7), no gene assigned.
- H2O + Tetradecanoyl-CoA (n-C14:0CoA) => CoA + H+ + Tetradecanoate (n-C14:0) in the cytosol. Fatty-acid-CoA thioesterase (tetradecanoate) (EC 3.1.2.2), no gene assigned.
- H2O + Palmitoyl-CoA (n-C16:0CoA) => CoA + H+ + Hexadecanoate (n-C16:0) in the cytosol. Fatty-acid-CoA thioesterase (hexadecanoate) (EC 3.1.2.22), no gene assigned.
- H2O + Stearoyl-CoA (n-C18:0CoA) => CoA + H+ + Octadecanoate (n-C18:0) in the cytosol. Fatty-acid-CoA thioesterase (octadecanoate) (EC 3.1.2.2), no gene assigned.
- H2O + Octanoyl-CoA (n-C8:0CoA) => CoA + H+ + Octanoate (n-C8:0) in the cytosol. Fatty-acid-CoA thioesterase (octanoate), no gene assigned.
- ATP [cytosol] + CoA [cytosol] + H+ [periplasm] + Tetradecenoate (n-C14:1) [periplasm] => AMP [cytosol] + H+ [cytosol] + Diphosphate [cytosol] + Tetradecenoyl-CoA (n-C14:1CoA) [cytosol]. Fatty-acid-CoA ligase (tetradecenoate transport via vectoral Co-A coupling), no gene assigned.
- H2O + Tetradecenoyl-CoA (n-C14:1CoA) => CoA + H+ + Tetradecenoate (n-C14:1) in the cytosol. Fatty-acid-CoA thioesterase (tetradecenoate), no gene assigned.
- ATP [cytosol] + CoA [cytosol] + H+ [periplasm] + Hexadecenoate (n-C16:1) [periplasm] => AMP [cytosol] + H+ [cytosol] + Hexadecenoyl-CoA (n-C16:1CoA) [cytosol] + Diphosphate [cytosol]. Fatty-acid-CoA ligase (hexadecenoate transport via vectoral Co-A coupling), no gene assigned.
- H2O + Hexadecenoyl-CoA (n-C16:1CoA) => CoA + H+ + Hexadecenoate (n-C16:1) in the cytosol. Fatty-acid-CoA thioesterase (hexadecenoate), no gene assigned.
- Acetyl-CoA + D-Glucosamine 1-phosphate => N-Acetyl-D-glucosamine 1-phosphate + CoA + H+ in the cytosol. Glucosamine-1-phosphate N-acetyltransferase (EC 2.3.1.157), encoded by WP_083618522.1.
- N-Acetyl-D-glucosamine 1-phosphate + H+ + UTP => Diphosphate + UDP-N-acetyl-D-glucosamine in the cytosol. UDP-N-acetylglucosamine diphosphorylase (EC 2.7.7.23), encoded by WP_083618522.1.
- Phosphoenolpyruvate + UDP-N-acetyl-D-glucosamine => Phosphate + UDP-N-acetyl-3-O-(1-carboxyvinyl)-D-glucosamine in the cytosol. UDP-N-acetylglucosamine 1-carboxyvinyltransferase (EC 2.5.1.7), encoded by WP_083622278.1.
- H+ + NADPH + UDP-N-acetyl-3-O-(1-carboxyvinyl)-D-glucosamine => NADP+ + UDP-N-acetylmuramate in the cytosol. UDP-N-acetylenolpyruvoylglucosamine reductase (EC 1.3.1.98), encoded by WP_083624587.1.
- L-Alanine + ATP + UDP-N-acetylmuramate => ADP + H+ + Phosphate + UDP-N-acetylmuramoyl-L-alanine in the cytosol. UDP-N-acetylmuramoyl-L-alanine synthetase (EC 6.3.2.8), encoded by WP_083624588.1.
- ATP + D-Glutamate + UDP-N-acetylmuramoyl-L-alanine => ADP + H+ + Phosphate + UDP-N-acetylmuramoyl-L-alanyl-D-glutamate in the cytosol. UDP-N-acetylmuramoyl-L-alanyl-D-glutamate synthetase (EC 6.3.2.9), encoded by WP_083617401.1.
- Meso-2,6-Diaminoheptanedioate + ATP + UDP-N-acetylmuramoyl-L-alanyl-D-glutamate => ADP + H+ + Phosphate + UDP-N-acetylmuramoyl-L-alanyl-D-gamma-glutamyl-meso-2,6-diaminopimelate in the cytosol. UDP-N-acetylmuramoyl-L-alanyl-D-glutamyl-meso-2,6-diaminopimelate synthetase (EC 6.3.2.13), encoded by WP_083622018.1.
- CTP + D-Glucose 1-phosphate + H+ <=> Diphosphate + CDP-glucose in the cytosol. Alpha-D-glucose cytidylyltransferase (EC 2.7.7.33), encoded by WP_083622064.1.
- CDP-glucose => H2O + CDP-4-dehydro-6-deoxy-D-glucose in the cytosol. CDP glucose 4 6 dehydratase (EC 4.2.1.45), no gene assigned.
- H+ + NADH + CDP-4-dehydro-6-deoxy-D-glucose => H2O + NAD+ + CDP-4-dehydro-3-6-dideoxy-D-glucose in the cytosol. CDP 4 dehydro 6 deoxyglucose reductase, no gene assigned.
- H+ + NADH + CDP-4-dehydro-3-6-dideoxy-D-glucose => NAD+ + CDP-abequose in the cytosol. CDP abequose synthase, no gene assigned.
- CDP-abequose + Undecaprenyl diphosphate galactose-rhamnose-mannose => CDP + H+ + Undecaprenyl diphosphate galactose-rhamnose-mannose-abequose in the cytosol. Abequosyl transferase, no gene assigned.
- Acetyl-CoA + Undecaprenyl diphosphate galactose-rhamnose-mannose-abequose => CoA + Undecaprenyl diphosphate galactose-rhamnose-mannose-abequose-acetyl in the cytosol. O-antigen Acetyl-Transferase, no gene assigned.
- DTTP + D-Glucose 1-phosphate + H+ => DTDPglucose + Diphosphate in the cytosol. Glucose-1-phosphate thymidylyltransferase (EC 2.7.7.24), encoded by WP_083616369.1 or WP_083622064.1.
- DTDPglucose => DTDP-4-dehydro-6-deoxy-D-glucose + H2O in the cytosol. DTDPglucose 4,6-dehydratase (EC 4.2.1.46), encoded by WP_083620145.1 or WP_083622062.1 or WP_083623822.1.
- DTDP-4-dehydro-6-deoxy-D-glucose => DTDP-4-dehydro-6-deoxy-L-mannose in the cytosol. DTDP-4-dehydrorhamnose 3,5-epimerase (EC 5.1.3.13), encoded by WP_083616073.1 or WP_083622061.1.
- DTDP-4-dehydro-6-deoxy-L-mannose + H+ + NADPH => DTDP-L-rhamnose + NADP+ in the cytosol. DTDP-4-dehydrorhamnose reductase (EC 1.1.1.133), encoded by WP_083616074.1 or WP_083619131.1 or WP_083622058.1.
- DTDP-L-rhamnose + Undecaprenyl diphosphate galactose => DTDP + H+ + Undecaprenyl diphosphate galactose-rhamnose in the cytosol. Rhamnosyl transferase, no gene assigned.
- GDP-D-mannose + Undecaprenyl diphosphate galactose-rhamnose => GDP + H+ + Undecaprenyl diphosphate galactose-rhamnose-mannose in the cytosol. Mannosyl transferase, no gene assigned.
- D-Glucose 1-phosphate + H+ + UTP => Diphosphate + UDPglucose in the cytosol. UTP-glucose-1-phosphate uridylyltransferase (irreversible) (EC 2.7.7.9), encoded by WP_083616075.1.
- H2O + 2 NAD+ + UDPglucose => 3 H+ + 2 NADH + UDP-D-glucuronate in the cytosol. UDPglucose 6-dehydrogenase (EC 1.1.1.22), encoded by WP_083624118.1.
- D-Fructose 6-phosphate + L-Glutamine => D-Glucosamine 6-phosphate + L-Glutamate in the cytosol. Glutamine-fructose-6-phosphate transaminase (EC 2.6.1.16), encoded by WP_083618507.1.
- D-Glucosamine 1-phosphate <=> D-Glucosamine 6-phosphate in the cytosol. Phosphoglucosamine mutase (EC 5.4.2.10), encoded by WP_083617302.1.
- D-Glutamate <=> L-Glutamate in the cytosol. Glutamate racemase (EC 5.1.1.3), encoded by WP_083624456.1.
- H2O + 1D-myo-Inositol 1-phosphate => Myo-Inositol + Phosphate in the cytosol. Myo-inositol 1-phosphatase (EC 3.1.3.25), encoded by WP_083616255.1.
- H2O + Undecaprenyl diphosphate => H+ + Phosphate + Undecaprenyl phosphate in the cytosol. Undecaprenyl-diphosphatase, encoded by WP_083618688.1 or WP_083619881.1.
- 2 H+ + Undecaprenyl phosphate + UDPgalactose => UMP + Undecaprenyl diphosphate galactose in the cytosol. Undecaprenol-phosphate galactosephosphotransferase, no gene assigned.
- GDP-D-mannose + H2O => GMP + 2 H+ + D-Mannose 1-phosphate in the cytosol. GDP-mannose phyrophosphatase (EC 3.6.1.21), no gene assigned.
- GDP + H+ + D-Mannose 1-phosphate => GDP-D-mannose + Phosphate in the cytosol. Mannose-1-phosphate guanylyltransferase (GDP) (EC 2.7.7.22), encoded by WP_083616262.1 or WP_083623535.1.

Genes: WP_083624384.1, WP_083616303.1, WP_083622465.1, WP_083623156.1, WP_083618328.1, WP_083623942.1, WP_083621696.1, WP_083622462.1, WP_083618546.1, WP_083621618.1, WP_083618522.1, WP_083622064.1, WP_083616369.1, WP_083616075.1, WP_083618507.1, WP_083624456.1, WP_083616262.1, WP_083623535.1, WP_083616255.1, WP_083623444.1, WP_083617302.1, WP_083616073.1, WP_083622061.1, WP_083616074.1, WP_083619131.1, WP_083622058.1, WP_083620145.1, WP_083622062.1, WP_083623822.1, WP_083622018.1, WP_083622278.1, WP_083616111.1, WP_083621025.1, WP_083617401.1, WP_083624588.1, WP_083624587.1, WP_083618688.1, WP_083619881.1, WP_083624118.1, WP_083621494.1